L-proline biosynthesis in Sneathiella chungangensis

Class: Amino-acid biosynthesis. Proteins placed by automatic annotation (unreviewed entries).

Sub-pathway: L-glutamate 5-semialdehyde from L-glutamate
Step 1 of 2: glutamate 5-kinase (EC 2.7.2.11). Genes: proB (GQF03_15175, A0A845MKE6)
  L-glutamate + ATP = L-glutamyl 5-phosphate + ADP [RHEA:14877]
Step 2 of 2: glutamate-5-semialdehyde dehydrogenase (EC 1.2.1.41). Genes: proA (GQF03_15180, A0A845MI84)
  L-glutamate 5-semialdehyde + phosphate + NADP(+) = L-glutamyl 5-phosphate + NADPH + H(+) [RHEA:19541]

Sub-pathway: L-proline from L-glutamate 5-semialdehyde
Step 1 of 1: pyrroline-5-carboxylate reductase (EC 1.5.1.2). Genes: proC (GQF03_09700, A0A845MH70)
  L-proline + NADP(+) = (S)-1-pyrroline-5-carboxylate + NADPH + 2 H(+) [RHEA:14109]
  L-proline + NAD(+) = (S)-1-pyrroline-5-carboxylate + NADH + 2 H(+) [RHEA:14105]
